Flagellar assembly - Arcanobacterium pinnipediorum
KEGG pathway apii02040
Organism: Arcanobacterium pinnipediorum (Prokaryotes > Bacteria > Actinomycetota > Arcanobacterium)
Derived from the reference map by orthology, which does not show that the pathway is active here.
Class: Cellular Processes > Cell motility

[Genes]
- NG665_05820: transporter substrate-binding domain-containing protein [K02424]
- NG665_03835: RNA polymerase sigma factor [K03086]
